9597 (GEMsforTrophicLevels): Tryptophan metabolism
Organism: Pan paniscus
19 reactions and 23 genes.

1. HMR_3164, EC 4.2.1.17
   crotonyl-CoA + H2O -> (S)-3-hydroxybutyryl-CoA  (mitochondria)
   Genes: ECHS1 and EHHADH and HADHA
   Evidence: PMID 1735445, 8012501, 8188243, 13295248

2. HMR_3166, EC 1.1.1.35, 1.1.1.211
   (S)-3-hydroxybutyryl-CoA + NAD+ -> acetoacetyl-CoA + H+ + NADH  (mitochondria)
   Genes: HSD17B10 and HADH and HADHA
   Evidence: PMID 10231530, 10329704, 1651711, 1735445, 6773478, 7150615, 8188243, 8687463, 9553139

3. HMR_3885, EC 2.3.1.9
   acetoacetyl-CoA + CoA <-> 2 acetyl-CoA  (mitochondria)
   Genes: ACAT1
   Evidence: PMID 10064897, 10806397, 1121274, 11330060, 15733928, 1679347, 16927236, 17236799, 1735445, 1979337, 3194209, 6131897, 6378901, 7911016, 8241273, 3709573

4. HMR_4250
   2-amino-3-carboxymuconate semialdehyde -> H+ + H2O + quinolinate  (cytosol)

5. HMR_8091, EC 4.1.1.28
   3-hydroxy-L-kynurenine + H+ -> 3-hydroxykynurenamine + CO2  (cytosol)
   Genes: DDC

6. HMR_8092, EC 1.4.3.4
   3-hydroxykynurenamine + O2 -> 4,8-dihydroxyquinoline + H+ + H2O2 + NH3  (cytosol)
   Genes: MAOA or MAOB

7. HMR_8563, EC 1.2.1.4, 1.2.1.5
   H2O + indole-3-acetaldehyde + NAD+ -> 2 H+ + indoleacetate + NADH  (mitochondria)
   Genes: ALDH1B1 or ALDH2

8. HMR_8564, EC 2.6.1.7
   AKG + kynurenine -> 4-(2-aminophenyl)-2,4-dioxobutanoate + glutamate  (cytosol)
   Genes: KYAT3 or KYAT1 or AADAT

9. HMR_8565
   4-(2-aminophenyl)-2,4-dioxobutanoate -> 4-hydroxy-2-quinolinecarboxylic acid + H2O  (cytosol)

10. HMR_8566, EC 1.14.14.1
   H+ + melatonin + NADPH + O2 -> 6-hydroxymelatonin + H2O + NADP+  (cytosol)
   Genes: CYP1A2 or CYP2C19 or CYP1A1 or CYP1B1

11. RE2426, EC 3.4.21.59
   H2O + melatonin <-> 6-hydroxymelatonin + 2 H+  (cytosol)
   Evidence: PMID 12044950

12. Kynurenine-Oxoglutarate Transaminase, EC 2.6.1.7
   AKG + kynurenine <-> glutamate + H2O + 4-hydroxy-2-quinolinecarboxylic acid  (mitochondria)
   Genes: KYAT3 or AADAT
   Evidence: PMID 10756023

13. Kynurenine-Oxoglutarate Transaminase, EC 2.6.1.7
   AKG + 3-hydroxy-L-kynurenine <-> glutamate + H2O + xanthurenate  (mitochondria)
   Genes: AADAT
   Evidence: PMID 10559215, 8908429

14. Alcohol Dehydrogenase, EC 1.1.1.1
   NADP+ + 5-hydroxytryptophol <-> H+ + NADPH + 5-hydroxyindoleacetaldehyde  (mitochondria)
   Genes: ADHFE1
   Evidence: PMID 10336614

15. 5-Hydroxyindoleacetaldehyde:NAD+ Oxidoreductase, Mitochondrial, EC 1.5.1.12
   H2O + NAD+ + 5-hydroxyindoleacetaldehyde -> 2 H+ + NADH + 5-hydroxyindoleacetate  (mitochondria)
   Genes: ALDH1B1 or ALDH4A1 or ALDH2
   Evidence: PMID 11306106

16. RE2439, EC 2.5.1.18
   4 H+ + 3 melatonin + 4 O2- -> 3 formyl-N-acetyl-5-methoxykynurenamine + 2 H2O  (cytosol)
   Evidence: PMID 12044950

17. Glutathione Transferase, EC 2.5.1.18
   GSH + 3-hydroxykynurenine-O-beta-D-glucoside <-> H2O + glutathionyl-3-hydroxykynurenine glucoside  (mitochondria)
   Genes: GSTK1 or MGST1 or GSTZ1
   Evidence: PMID 10409626

18. RE2601C, EC 3.4.15.1
   H2O + melatonin <-> H+ + melatonin radical  (cytosol)
   Evidence: PMID 12044950

19. RE2746C
   melatonin radical -> cyclic-3-hydroxymelatonin + H+  (cytosol)
   Evidence: PMID 12044950